Sec pathway in Filifactor alocis ATCC 35896

Genome GCF_000163895.2 (Clostridia); 7 of 9 orthologous groups present.

- SecA, Preprotein translocase subunit SecA (COG0653): HMPREF0389_RS07240 (WP_014262978.1, 914 aa)
- SecE, Preprotein translocase subunit SecE (COG0690): HMPREF0389_RS06585 (WP_014262849.1, 69 aa)
- SecG, Protein translocase subunit SecG (COG1314): HMPREF0389_RS05135 (WP_014262604.1, 75 aa)
- SecY, Preprotein translocase subunit SecY (COG0201): HMPREF0389_RS06440 (WP_014262820.1, 423 aa)
- Srp, Signal recognition particle GTPase Srp/Ffh (COG0541): HMPREF0389_RS06380 (WP_014262808.1, 451 aa)
- FtsY, Signal recognition particle GTPase FtsY (COG0552): HMPREF0389_RS03900 (WP_014262395.1, 429 aa)
- YidC, Membrane protein insertase Oxa1/YidC/SpoIIIJ (COG0706): HMPREF0389_RS08395 (WP_242821715.1, 253 aa)
Not found in this genome: SecB (COG1952), Oxa1 (COG1422)
